MapMan bin: Amino acid metabolism > biosynthesis > shikimate family > phenylalanine and tyrosine > prephenate aminotransferase (PPA-AT)
Species: Durio zibethinus
Database: MapMan bin assignment (PLAZA 5.0)
Identifier: 4.1.5.2.2
Parent bin: Amino acid metabolism > biosynthesis > shikimate family > phenylalanine and tyrosine

Genes assigned to this bin (2):
- Duzib147G1273
- Duzib264G0977
